Protein export - Methanosarcina lacustris
KEGG pathway mls03060
Organism: Methanosarcina lacustris (Prokaryotes > Archaea > Methanobacteriota > Methanosarcina)
Derived from the reference map by orthology, which does not show that the pathway is active here.
Class: Genetic Information Processing > Folding, sorting and degradation

## Genes
* MSLAZ_2567: Preprotein translocase secY subunit [K03076]
* MSLAZ_3197: Protein-export membrane protein SecD [K03072]
* MSLAZ_3196: Protein-export membrane protein SecF [K03074]
* MSLAZ_0046: Signal recognition particle, subunit Ffh SRP54 [K03106; EC 3.6.5.4]
* MSLAZ_2756: Signal recognition particle 54 kDa protein [K03110]
* MSLAZ_2815: Preprotein translocase subunit SecE [K07342]
* MSLAZ_0052: Signal recognition particle SEC65 subunit [K03105]
* MSLAZ_1425: Twin-arginine translocation protein TatA [K03116]
* MSLAZ_1426: Twin-arginine translocation protein TatA [K03116]
* MSLAZ_1427: Twin-arginine translocation protein TatC [K03118]
* MSLAZ_1428: Twin-arginine translocation protein TatC [K03118]
* MSLAZ_3116: Signal peptidase I [K13280; EC 3.4.21.89]
